# Protein homeostasis > ubiquitin-proteasome system > ubiquitin-fold protein conjugation > ubiquitin conjugation (ubiquitylation) > polyubiquitination

Organism: Solanum tuberosum
Source: MapMan bin assignment (PLAZA 5.0)

Protein homeostasis > ubiquitin-proteasome system > ubiquitin-fold protein conjugation > ubiquitin conjugation (ubiquitylation) > polyubiquitination > Ubc13-Uev1 conjugating E2 complex (7):
- LOC102580055 (ubiquitin-conjugating enzyme E2 7-like)
- LOC102605351 (ubiquitin-conjugating enzyme E2 7-like)
- LOC102579737 (ubiquitin-conjugating enzyme E2 7-like)
- LOC102581905 (ubiquitin-conjugating enzyme E2 variant 1D-like)
- LOC102588901 (ubiquitin-conjugating enzyme E2 variant 1D-like)
- LOC102588776 (ubiquitin-conjugating enzyme E2 7-like)
- PGSC0003DMG401029471

Protein homeostasis > ubiquitin-proteasome system > ubiquitin-fold protein conjugation > ubiquitin conjugation (ubiquitylation) > polyubiquitination > ligating E3 protein (RGLG) (3):
- LOC102578626 (E3 ubiquitin-protein ligase RGLG2)
- LOC102585646 (E3 ubiquitin-protein ligase RGLG2-like)
- LOC102595336 (E3 ubiquitin-protein ligase RGLG2-like)

Identifier: 19.2.2.1.5
Parent bin: Protein homeostasis > ubiquitin-proteasome system > ubiquitin-fold protein conjugation > ubiquitin conjugation (ubiquitylation)
Child terms with annotated genes: Protein homeostasis > ubiquitin-proteasome system > ubiquitin-fold protein conjugation > ubiquitin conjugation (ubiquitylation) > polyubiquitination > Ubc13-Uev1 conjugating E2 complex (7); Protein homeostasis > ubiquitin-proteasome system > ubiquitin-fold protein conjugation > ubiquitin conjugation (ubiquitylation) > polyubiquitination > ligating E3 protein (RGLG) (3)
